A KEGG organism pathway
Organism: Methylotenera mobilis (Prokaryotes > Bacteria > Betaproteobacteria > Methylotenera)
The steps and any description are KEGG's general ones. This genome's genes are matched to them by orthology.

## Genes
- Mmol_R0002: 16S ribosomal RNA [K01977]
- Mmol_R0019: 16S ribosomal RNA [K01977]
- Mmol_R0005: 23S ribosomal RNA [K01980]
- Mmol_R0022: 23S ribosomal RNA [K01980]
- Mmol_R0006: 5S ribosomal RNA [K01985]
- Mmol_R0023: 5S ribosomal RNA [K01985]
- Mmol_1518: ribosomal protein S1 [K02945]
- Mmol_1168: ribosomal protein S2 [K02967]
- Mmol_0351: ribosomal protein S3 [K02982]
- Mmol_0370: ribosomal protein S4 [K02986]
- Mmol_2112: ribosomal protein S4 [K02986]
- Mmol_0362: ribosomal protein S5 [K02988]
- Mmol_1185: ribosomal protein S6 [K02990]
- Mmol_0341: ribosomal protein S7 [K02992]
- Mmol_0359: ribosomal protein S8 [K02994]
- Mmol_0192: ribosomal protein S9 [K02996]
- Mmol_0344: ribosomal protein S10 [K02946]
- Mmol_0369: ribosomal protein S11 [K02948]
- Mmol_0340: ribosomal protein S12 [K02950]
- Mmol_0368: ribosomal protein S13 [K02952]
- Mmol_0358: ribosomal protein S14 [K02954]
- Mmol_0214: ribosomal protein S15 [K02956]
- Mmol_2074: ribosomal protein S16 [K02959]
- Mmol_0354: ribosomal protein S17 [K02961]
- Mmol_1183: ribosomal protein S18 [K02963]
- Mmol_0349: ribosomal protein S19 [K02965]
- Mmol_0529: ribosomal protein S20 [K02968]
- Mmol_2065: ribosomal protein S21 [K02970]
- Mmol_0335: ribosomal protein L1 [K02863]
- Mmol_0348: ribosomal protein L2 [K02886]
- Mmol_0345: ribosomal protein L3 [K02906]
- Mmol_0346: ribosomal protein L4/L1e [K02926]
- Mmol_0357: ribosomal protein L5 [K02931]
- Mmol_0360: ribosomal protein L6 [K02933]
- Mmol_1182: ribosomal protein L9 [K02939]
- Mmol_0336: ribosomal protein L10 [K02864]
- Mmol_0334: ribosomal protein L11 [K02867]
- Mmol_0337: ribosomal protein L7/L12 [K02935]
- Mmol_0191: ribosomal protein L13 [K02871]
- Mmol_0355: ribosomal protein L14 [K02874]
- Mmol_0364: ribosomal protein L15 [K02876]
- Mmol_0352: ribosomal protein L16 [K02878]
- Mmol_0372: ribosomal protein L17 [K02879]
- Mmol_0361: ribosomal protein L18 [K02881]
- Mmol_2071: ribosomal protein L19 [K02884]
- Mmol_1585: ribosomal protein L20 [K02887]
- Mmol_0521: ribosomal protein L21 [K02888]
- Mmol_0350: ribosomal protein L22 [K02890]
- Mmol_0347: Ribosomal protein L25/L23 [K02892]
- Mmol_0356: ribosomal protein L24 [K02895]
- Mmol_1831: ribosomal 5S rRNA E-loop binding protein Ctc/L25/TL5 [K02897]
- Mmol_0522: ribosomal protein L27 [K02899]
- Mmol_0377: ribosomal protein L28 [K02902]
- Mmol_0353: ribosomal protein L29 [K02904]
- Mmol_0363: ribosomal protein L30 [K02907]
- Mmol_2029: ribosomal protein L31 [K02909]
- Mmol_1147: ribosomal protein L32 [K02911]
- Mmol_0376: ribosomal protein L33 [K02913]
- Mmol_2349: ribosomal protein L34 [K02914]
- Mmol_1586: ribosomal protein L35 [K02916]
- Mmol_0367: ribosomal protein L36 [K02919]

Name of this pathway: Ribosome - Methylotenera mobilis
KEGG pathway mmb03010
Class: Genetic Information Processing > Translation
